DTTP biosynthesis in Tsuneonella suprasediminis

Class: Pyrimidine metabolism. Proteins placed by automatic annotation (unreviewed entries).

Member: thymidylate synthase (EC 2.1.1.45). Genes: thyA (D6858_10775, A0A419R046)
  dUMP + (6R)-5,10-methylene-5,6,7,8-tetrahydrofolate = 7,8-dihydrofolate + dTMP [RHEA:12104]
